AGORA2 Bacillus cereus subsp cytotoxis NVH 391 98: O-glycan degradation
Organism: Bacillus cereus subsp cytotoxis NVH 391 98
4 reactions and 1 gene.

reaction | equation | compartment | EC | gene rule | PMID
GD1BS: GD1b synthase | CMP-N-acetyl-beta-neuraminate(2-) + ganglioside GM1 <=> CMP + GD1b + proton | cytosol | - | BCER98_RS14505 | -
GD2S: GD2 synthase | N-Acetyl-D-galactosaminyl-1,4-beta-N-acetylneuraminyl-2,3-alpha-D- galactosyl-1,4-beta-D-glucosylceramide + CMP-N-acetyl-beta-neuraminate(2-) <=> CMP + GD2 + proton | cytosol | - | BCER98_RS14505 | -
GQ1S: GQ1 synthase | CMP-N-acetyl-beta-neuraminate(2-) + GT1a <=> CMP + GQ1 + proton | cytosol | - | BCER98_RS14505 | -
GT1BS: GT1b synthase | CMP-N-acetyl-beta-neuraminate(2-) + N-acetylneuraminosyl-D-galactosyl-N-acetyl-D-galactosaminyl-(N-acetylneuraminosyl)-D-galactosyl-D-glucosylceramide dianion <=> CMP + GT1b + proton | cytosol | - | BCER98_RS14505 | -